Pathway: O-Antigen repeat unit biosynthesis - Syntrophobacter fumaroxidans
KEGG pathway sfu00542
Organism: Syntrophobacter fumaroxidans (Prokaryotes > Bacteria > Thermodesulfobacteriota > Syntrophobacter)
The steps and any description are KEGG's general ones. This genome's genes are matched to them by orthology.
Class: Metabolism > Glycan biosynthesis and metabolism

Genes:
* Sfum_3327: glycosyl transferase, family 4 [K02851; EC 2.7.8.33, 2.7.8.35]
